Organism: Endozoicomonas euniceicola EF212, genome GCF_025562755.1 (Gammaproteobacteria); 4 of 8 orthologous groups of one pathway present.

- NtpA, Archaeal/vacuolar-type H+-ATPase catalytic subunit A/Vma1 (COG1155; EC 7.1.2.2): NX720_RS19465 (WP_262596849.1, 614 aa)
- NtpB, Archaeal/vacuolar-type H+-ATPase subunit B/Vma2 (COG1156; EC 7.1.2.2): NX720_RS19495 (WP_262596856.1, 511 aa)
- NtpI, Archaeal/vacuolar-type H+-ATPase subunit I/STV1 (COG1269; EC 7.1.2.2): NX720_RS19485 (WP_262596855.1, 597 aa)
- NtpD, Archaeal/vacuolar-type H+-ATPase subunit D/Vma8 (COG1394; EC 7.1.2.2): NX720_RS19490 (WP_262566347.1, 206 aa)
Not found in this genome: NtpE (COG1390), NtpF (COG1436), NtpC (COG1527), NtpH (COG2811)

Pathway or system: A/V-type ATP synthase.
